Folate biosynthesis - Rothia terrae
KEGG pathway rter00790
Organism: Rothia terrae (Prokaryotes > Bacteria > Actinomycetota > Rothia)
The steps and any description are KEGG's general ones. This genome's genes are matched to them by orthology.
Class: Metabolism > Metabolism of cofactors and vitamins

Tetrahydrofolate biosynthesis, GTP => THF (module M00126, partly present)
1. GTP => Formamidopyrimidine nucleoside triphosphate. GTP + H2O <=> Formamidopyrimidine nucleoside triphosphate (R00428, EC 3.5.4.16). Catalysed by GTP cyclohydrolase IA: folE (IDM49_01505).
2. Formamidopyrimidine nucleoside triphosphate => 2,5-Diaminopyrimidine nucleoside triphosphate. Formamidopyrimidine nucleoside triphosphate + H2O <=> 2,5-Diaminopyrimidine nucleoside triphosphate + Formate (R05046, EC 3.5.4.16). Catalysed by GTP cyclohydrolase IA: folE.
3. 2,5-Diaminopyrimidine nucleoside triphosphate <=> 2,5-Diamino-6-(5'-triphosphoryl-3',4'-trihydroxy-2'-oxopentyl)-amino-4-oxopyrimidine (R05048, EC 3.5.4.16). Catalysed by GTP cyclohydrolase IA: folE.
4. 2,5-Diamino-6-(5'-triphosphoryl-3',4'-trihydroxy-2'-oxopentyl)-amino-4-oxopyrimidine => 7,8-Dihydroneopterin 3'-triphosphate. 7,8-Dihydroneopterin 3'-triphosphate + H2O <=> 2,5-Diamino-6-(5'-triphosphoryl-3',4'-trihydroxy-2'-oxopentyl)-amino-4-oxopyrimidine (R04639, EC 3.5.4.16). Catalysed by GTP cyclohydrolase IA: folE.
5. 7,8-Dihydroneopterin 3'-triphosphate => Dihydroneopterin phosphate. Reaction R04638. No gene is listed for this step.
6. Dihydroneopterin phosphate => 7,8-Dihydroneopterin. Reaction R04621. No gene is listed for this step.
7. 7,8-Dihydroneopterin => 6-(Hydroxymethyl)-7,8-dihydropterin. 7,8-Dihydroneopterin <=> Glycolaldehyde + 6-(Hydroxymethyl)-7,8-dihydropterin (R03504, EC 4.1.2.25). Catalysed by 7,8-dihydroneopterin aldolase/epimerase/oxygenase: folB (IDM49_01515).
8. 6-(Hydroxymethyl)-7,8-dihydropterin => 6-Hydroxymethyl-7,8-dihydropterin diphosphate. ATP + 6-(Hydroxymethyl)-7,8-dihydropterin <=> AMP + 6-Hydroxymethyl-7,8-dihydropterin diphosphate (R03503, EC 2.7.6.3). Catalysed by 2-amino-4-hydroxy-6-hydroxymethyldihydropteridine diphosphokinase: folK (IDM49_01520).
9. From the product of step 7: 6-(Hydroxymethyl)-7,8-dihydropterin => Dihydropteroate. 6-(Hydroxymethyl)-7,8-dihydropterin + 4-Aminobenzoate <=> Dihydropteroate + H2O (R03066, EC 2.5.1.15). Catalysed by dihydropteroate synthase: folP (IDM49_01510).
10. From the product of step 8: 6-Hydroxymethyl-7,8-dihydropterin diphosphate => Dihydropteroate. 6-Hydroxymethyl-7,8-dihydropterin diphosphate + 4-Aminobenzoate <=> Diphosphate + Dihydropteroate (R03067, EC 2.5.1.15). Catalysed by dihydropteroate synthase: folP.
11. Dihydropteroate => Dihydrofolate. ATP + Dihydropteroate + L-Glutamate <=> ADP + Orthophosphate + Dihydrofolate (R02237, EC 6.3.2.12, 6.3.2.17). Catalysed by dihydrofolate synthase / folylpolyglutamate synthase: IDM49_05460.
12. Dihydrofolate <=> Tetrahydrofolate. Tetrahydrofolate + NAD+ <=> Dihydrofolate + NADH + H+ (R00936, EC 1.5.1.3). Catalysed by dihydrofolate reductase: IDM49_02950. Alternatively: Tetrahydrofolate + NADP+ <=> Dihydrofolate + NADPH + H+ (R00939, EC 1.5.1.3). Catalysed by dihydrofolate reductase: IDM49_02950.

Molybdenum cofactor biosynthesis, GTP => molybdenum cofactor (module M00880, partly present)
1. GTP => (8S)-3',8-Cyclo-7,8-dihydroguanosine 5'-triphosphate. GTP + S-Adenosyl-L-methionine + Reduced acceptor <=> (8S)-3',8-Cyclo-7,8-dihydroguanosine 5'-triphosphate + 5'-Deoxyadenosine + L-Methionine + Acceptor (R09394, EC 4.1.99.22). Catalysed by GTP 3',8-cyclase: moaA (IDM49_03105).
2. (8S)-3',8-Cyclo-7,8-dihydroguanosine 5'-triphosphate => Precursor Z. (8S)-3',8-Cyclo-7,8-dihydroguanosine 5'-triphosphate + H2O <=> Precursor Z + Diphosphate (R11372, EC 4.6.1.17). Catalysed by cyclic pyranopterin monophosphate synthase: moaC (IDM49_03125).
3. Precursor Z => Molybdopterin. Precursor Z + 2 Thiocarboxy-[sulfur-carrier protein] <=> Molybdopterin + 2 Sulfur-carrier protein (R09395, EC 2.8.1.12). Catalysed by molybdopterin synthase catalytic subunit: IDM49_03135.
4. Molybdopterin => Adenylated molybdopterin. Reaction R09726. No gene is listed for this step.
5. Adenylated molybdopterin => Molybdoenzyme molybdenum cofactor. Adenylated molybdopterin + Molybdate <=> Molybdoenzyme molybdenum cofactor + AMP + H2O (R09735, EC 2.10.1.1). Catalysed by molybdopterin molybdotransferase: IDM49_03090, IDM49_03120.

Further reactions
  GTP => 2,5-Diamino-6-(5-phospho-D-ribosylamino)pyrimidin-4(3H)-one. GTP + 4 H2O <=> Formate + 2,5-Diamino-6-(5-phospho-D-ribosylamino)pyrimidin-4(3H)-one + 2 Orthophosphate (R00425, EC 3.5.4.25). Catalysed by GTP cyclohydrolase II: IDM49_07065.
  7,8-Dihydroneopterin => 7,8-Dihydroxanthopterin. 7,8-Dihydroneopterin + Oxygen <=> 7,8-Dihydroxanthopterin + Formate + Glycolaldehyde (R11037, EC 1.13.11.81). Catalysed by 7,8-dihydroneopterin aldolase/epimerase/oxygenase: folB.
  7,8-Dihydroneopterin <=> 7,8-Dihydromonapterin (R11073, EC 5.1.99.8). Catalysed by 7,8-dihydroneopterin aldolase/epimerase/oxygenase: folB.
  Dihydrofolate <=> Folate. Dihydrofolate + NAD+ <=> Folate + NADH + H+ (R02235, EC 1.5.1.3). Catalysed by dihydrofolate reductase: IDM49_02950.
  Folate => Tetrahydrofolate. Tetrahydrofolate + 2 NAD+ <=> Folate + 2 NADH + 2 H+ (R00937, EC 1.5.1.3). Catalysed by dihydrofolate reductase: IDM49_02950.
  Tetrahydrofolate <=> THF-L-glutamate. ATP + Tetrahydrofolate + L-Glutamate <=> ADP + Orthophosphate + THF-L-glutamate (R00942, EC 6.3.2.17). Catalysed by dihydrofolate synthase / folylpolyglutamate synthase: IDM49_05460.
  Folate => Tetrahydrofolate. Tetrahydrofolate + 2 NADP+ <=> Folate + 2 NADPH + 2 H+ (R00940, EC 1.5.1.3). Catalysed by dihydrofolate reductase: IDM49_02950.
  Dihydrofolate <=> Folate. Dihydrofolate + NADP+ <=> Folate + NADPH + H+ (R02236, EC 1.5.1.3). Catalysed by dihydrofolate reductase: IDM49_02950.
  7,8-Dihydrobiopterin => Tetrahydrobiopterin. Tetrahydrobiopterin + NADP+ <=> 7,8-Dihydrobiopterin + NADPH + H+ (R11765, EC 1.5.1.3). Catalysed by dihydrofolate reductase: IDM49_02950.
  Chorismate => 4-Amino-4-deoxychorismate. Chorismate + L-Glutamine <=> 4-Amino-4-deoxychorismate + L-Glutamate (R01716, EC 2.6.1.85). Catalysed by para-aminobenzoate synthetase component II: IDM49_11025.
  4-Amino-4-deoxychorismate => 4-Aminobenzoate. 4-Amino-4-deoxychorismate <=> 4-Aminobenzoate + Pyruvate (R05553, EC 4.1.3.38). Catalysed by 4-amino-4-deoxychorismate lyase: IDM49_09475.
  THF-polyglutamate <=> THF-polyglutamate. ATP + THF-polyglutamate(n) + L-Glutamate <=> ADP + Orthophosphate + THF-polyglutamate(n+1) (R04241, EC 6.3.2.17). Catalysed by dihydrofolate synthase / folylpolyglutamate synthase: IDM49_05460.
